mevalonate pathway III (archaea) in Scytosiphon promiscuus
Subsystem of fwgem Scytosiphon promiscuus MALE, a genome-scale metabolic model of Scytosiphon promiscuus. It holds 5 reactions and 17 genes.

reaction | equation | compartment | EC | gene rule | PMID
(R)-Mevalonate:NADP+ oxidoreductase (CoA acylating) | 2 NADP+ + coenzyme A + (R)-mevalonate <=> 2 H+ + 2 NADPH + (S)-3-hydroxy-3-methylglutaryl-CoA | cytosol | - | (S_promiscuus_M_contig31_10127_1) or (S_promiscuus_M_contig22_6351_1) or (S_promiscuus_M_contig10_1105_1) | -
(S)-3-Hydroxy-3-methylglutaryl-CoA acetoacetyl-CoA-lyase | acetoacetyl-CoA + H2O + acetyl-CoA <=> H+ + coenzyme A + (S)-3-hydroxy-3-methylglutaryl-CoA | cytosol | - | (S_promiscuus_M_contig19_4487_1) or (S_promiscuus_M_contig18_4278_1) or (S_promiscuus_M_contig3_9053_1 and S_promiscuus_M_contig3_9054_1) or (S_promiscuus_M_contig3_9054_1) or (S_promiscuus_M_contig3_9053_1) | -
Acetyl-CoA:acetyl-CoA C-acetyltransferase | 2 acetyl-CoA <=> acetoacetyl-CoA + coenzyme A | cytosol | - | (S_promiscuus_M_contig21_6197_1) or (S_promiscuus_M_contig44_13460_1) or (S_promiscuus_M_contig39_11944_1) or (S_promiscuus_M_contig14_2845_1) or (S_promiscuus_M_contig33_10474_1) or (S_promiscuus_M_contig18_4073_1) | -
ATP:isopentenyl phosphate phosphotransferase | 3-methylbut-3-en-1-yl phosphate + ATP <=> 3-methylbut-3-en-1-yl diphosphate + ADP | cytosol | - | S_promiscuus_M_contig13_2247_1 | -
Isopentenyl-diphosphate delta3-delta2-isomerase | 3-methylbut-3-en-1-yl diphosphate <=> prenyl diphosphate | cytosol | - | (S_promiscuus_M_contig10_752_1) or (S_promiscuus_M_contig28_8329_1) or (S_promiscuus_M_contig14_2999_1) | -

Genes: S_promiscuus_M_contig31_10127_1, S_promiscuus_M_contig22_6351_1, S_promiscuus_M_contig10_1105_1, S_promiscuus_M_contig21_6197_1, S_promiscuus_M_contig44_13460_1, S_promiscuus_M_contig39_11944_1, S_promiscuus_M_contig14_2845_1, S_promiscuus_M_contig33_10474_1, S_promiscuus_M_contig18_4073_1, S_promiscuus_M_contig19_4487_1, S_promiscuus_M_contig18_4278_1, S_promiscuus_M_contig3_9053_1, S_promiscuus_M_contig3_9054_1, S_promiscuus_M_contig10_752_1, S_promiscuus_M_contig28_8329_1, S_promiscuus_M_contig14_2999_1, S_promiscuus_M_contig13_2247_1